L-asparagine biosynthesis in Anaeroplasma bactoclasticum

Class: Amino-acid biosynthesis. Proteins placed by automatic annotation (unreviewed entries).

Sub-pathway: L-asparagine from L-aspartate (ammonia route)
Step 1 of 1: aspartate--ammonia ligase (EC 6.3.1.1). Genes: asnA (EI71_01210, A0A397S0M1)
  L-aspartate + NH4(+) + ATP = L-asparagine + AMP + diphosphate + H(+) [RHEA:11372]
